# Exopolysaccharide biosynthesis - Candidatus Methylopumilus planktonicus
KEGG pathway mbat00543
Organism: Candidatus Methylopumilus planktonicus (Prokaryotes > Bacteria > Betaproteobacteria > Methylopumilus)
Projected from a reference pathway through KEGG orthologs, so not all of it need apply to this organism.
Class: Metabolism > Glycan biosynthesis and metabolism

## Genes
- cysE (BN1208_1001): Serine acetyltransferase [K00640; EC 2.3.1.30]
